# Campylobacter helveticus ATCC 51209

Carbohydrate-active enzymes of this genome, by CAZy family (locus or protein name [GenBank protein]).
Taxonomy ID: 28898
Lineage: cellular organisms; Bacteria; Campylobacterota; Epsilonproteobacteria; Campylobacterales; Campylobacteraceae; Campylobacter
Glycoside Hydrolases (GH) in 5 proteins; GlycosylTransferases (GT) in 27 proteins; Carbohydrate Esterases (CE) in 1 proteins; Carbohydrate-Binding Modules (CBM) in 1 proteins

GH23 (3): CHELV3228_0914 (SlT) [ARE80506.1]; CHELV3228_1029 [ARE80619.1]; CHELV3228_a0043 [ARE81418.1]
GH23+CBM50 (1): CHELV3228_0963 (MltD) [ARE80554.1]
GH73 (1): CHELV3228_1639 [ARE81205.1]
GT2 (5): CHELV3228_0205 [ARE79861.1]; CHELV3228_0552 (PglI) [ARE80176.1]; CHELV3228_0510 (WaaV) [ARE80137.1]; CHELV3228_0206 [ARE79862.1]; CHELV3228_0520 [ARE80145.1]
GT2+GT2 (1): CHELV3228_0545 [ARE80169.1]
GT4 (4): CHELV3228_0553 (PglJ) [ARE80177.1]; CHELV3228_0551 (PglH) [ARE80175.1]; CHELV3228_0555 (PglA) [ARE80179.1]; CHELV3228_0544 [ARE80168.1]
GT8 (2): CHELV3228_0522 [ARE80147.1]; CHELV3228_0208 [ARE79864.1]
GT9 (2): CHELV3228_0509 (WaaF) [ARE80136.1]; CHELV3228_0547 (WaaC) [ARE80171.1]
GT19 (1): CHELV3228_1399 (LpxB) [ARE80973.1]
GT25 (2): CHELV3228_0617 (fragment) [ARE80240.1]; CHELV3228_0341 (fragment) [ARE79985.1]
GT28 (1): CHELV3228_1438 (MurG) [ARE81010.1]
GT30 (1): CHELV3228_1179 (KdtA) [ARE80763.1]
GT51 (2): CHELV3228_0011 (PbpB) [ARE79686.1]; CHELV3228_0413 (PbpA) [ARE80049.1]
GT66 (1): CHELV3228_0554 (PglB) [ARE80178.1]
GT107 (1): CHELV3228_0150 (KpsC) [ARE79817.1]
GT119 (2): CHELV3228_0491 (RodA) [ARE80118.1]; CHELV3228_1437 (FtsW) [ARE81009.1]
GTnc (2): CHELV3228_0149 [ARE79816.1]; CHELV3228_1546 (PseG) [ARE81114.1]
CE11 (1): CHELV3228_0271 (LpxC) [ARE79925.1]